A KEGG organism pathway
Organism: Oleiphilus messinensis (Prokaryotes > Bacteria > other Gammaproteobacteria > Oleiphilus)
Derived from the reference map by orthology, which does not show that the pathway is active here.

Genes
* OLMES_3633: endonuclease III [K10773; EC 3.2.2.-, 4.2.99.18]
* OLMES_1231: uracil-DNA glycosylase [K03648; EC 3.2.2.27]
* OLMES_4156: A/G-specific adenine glycosylase [K03575; EC 3.2.2.31]
* OLMES_5286: ADP-ribosylation/Crystallin J1 [K11687; EC 3.2.1.143]
* OLMES_0339: formamidopyrimidine-DNA glycosylase [K10563; EC 3.2.2.23, 4.2.99.18]
* OLMES_4501: DNA-3-methyladenine glycosylase I [K01246; EC 3.2.2.20]
* OLMES_5134: DNA-3-methyladenine glycosylase I [K01246; EC 3.2.2.20]
* OLMES_1354: exonuclease III [K01142; EC 3.1.11.2]
* OLMES_2896: exonuclease III [K01142; EC 3.1.11.2]
* OLMES_0963: DNA polymerase I [K02335; EC 2.7.7.7]
* OLMES_1227: single-stranded-DNA-specific exonuclease RecJ [K07462; EC 3.1.-.-]
* OLMES_3421: DNA ligase (NAD(+)) [K01972; EC 6.5.1.2]

This pathway is Base excision repair - Oleiphilus messinensis.
KEGG pathway ome03410
Class: Genetic Information Processing > Replication and repair

Base excision repair (BER) is the predominant DNA damage repair pathway for the processing of small base lesions, derived from oxidation and alkylation damages. BER is normally defined as DNA repair initiated by lesion-specific DNA glycosylases and completed by either of the two sub-pathways: short-patch BER where only one nucleotide is replaced and long-patch BER where 2-13 nucleotides are replaced. Each sub-pathway of BER relies on the formation of protein complexes that assemble at the site of the DNA lesion and facilitate repair in a coordinated fashion. This process of complex formation appears to provide an increase in specificity and efficiency to the BER pathway, thereby facilitating the maintenance of genome integrity by preventing the accumulation of highly toxic repair intermediates.
